A KEGG organism pathway
Organism: Phyllobacterium pellucidum (Prokaryotes > Bacteria > Alphaproteobacteria > Phyllobacterium)
Projected from a reference pathway through KEGG orthologs, so not all of it need apply to this organism.
Only part of this genome's gene assignments is listed here.

[Genes]
pnp (LLE51_005090): polyribonucleotide nucleotidyltransferase [K00962; EC 2.7.7.8]
eno (LLE51_010575): enolase 1/2/3 [K01689; EC 4.2.1.11]
rho (LLE51_002535): transcription termination factor Rho [K03628]
hfq (LLE51_010730): host factor-I protein [K03666]
dnaK (LLE51_002850): molecular chaperone DnaK [K04043]
dnaK (LLE51_010940): molecular chaperone DnaK [K04043]
groL (LLE51_005195): chaperonin GroEL [K04077; EC 5.6.1.7]
groL (LLE51_006510): chaperonin GroEL [K04077; EC 5.6.1.7]
LLE51_012095: Rne/Rng family ribonuclease [K08300; EC 3.1.26.12]
rnr (LLE51_009865): ribonuclease R [K12573; EC 3.1.13.1]
LLE51_009770: ribonuclease J [K12574; EC 3.1.-.-]
ppk2 (LLE51_005645): polyphosphate kinase [K22468; EC 2.7.4.34]
ppk2 (LLE51_009430): polyphosphate kinase [K22468; EC 2.7.4.34]

This pathway is RNA degradation - Phyllobacterium pellucidum.
KEGG pathway pped03018
Class: Genetic Information Processing > Folding, sorting and degradation
